# L484_025119 targets

Organism: Morus notabilis
Source: PlantRegMap
Method: promoter motif matches that lie in conserved elements or pass the FunTFBS conservation filter

Targets with a functional binding site (FunTFBS) (3):
L484_007382, L484_002862, L484_019855

Targets with a motif in a conserved element (28):
L484_022896, L484_010598, L484_003662, L484_005036, L484_001846, L484_023573, L484_022402, L484_011653, hypothetical, L484_014204, L484_014446, L484_014611, L484_021887, L484_005615, L484_003132, L484_023225, L484_014205, L484_015467, L484_012394, L484_007667, L484_013792, L484_016061, L484_018820, L484_014586, L484_021698,
CTD, L484_012108, L484_014587
